# Cell wall organisation > callose > regulatory beta-1,3 glucanase (BG_ppap)

Organism: Schrenkiella parvula
Source: MapMan bin assignment (PLAZA 5.0)

Genes assigned to this bin (2):
- Sp1g28140
- Sp7g00030

Identifier: 21.7.3
Parent bin: Cell wall organisation > callose
